Entner-Doudoroff pathway in Leptodesmis sichuanensis A121

Genome GCF_021379005.1 (Cyanobacteriota); 1 of 1 orthologous groups present.

- Eda, 2-keto-3-deoxy-6-phosphogluconate aldolase (COG0800; EC 4.1.2.14): KIK02_RS18385 (WP_233744017.1, 231 aa)
